Organism: Hasllibacter halocynthiae. Proteins placed by automatic annotation (unreviewed entries).

Sub-pathway: L-seryl-tRNA(Sec) from L-serine and tRNA(Sec)
Step 1 of 1: serine--tRNA ligase (EC 6.1.1.11). Genes: serS (BCF33_1032, A0A2T0X905)
  tRNA(Ser) + L-serine + ATP = L-seryl-tRNA(Ser) + AMP + diphosphate + H(+) [RHEA:12292]
  tRNA(Sec) + L-serine + ATP = L-seryl-tRNA(Sec) + AMP + diphosphate + H(+) [RHEA:42580]

Pathway: selenocysteinyl-tRNA(Sec) biosynthesis (aminoacyl-trna biosynthesis) in Hasllibacter halocynthiae.
